Siroheme biosynthesis in Gluconobacter roseus NBRC 3990

Class: Porphyrin-containing compound metabolism. Proteins placed by automatic annotation (unreviewed entries).

Sub-pathway: sirohydrochlorin from precorrin-2
Step 1 of 1: precorrin-2 dehydrogenase (EC 1.3.1.76). Genes: cysG (GRO01_07680, A0A4Y3M1L5)
  precorrin-2 + NAD(+) = sirohydrochlorin + NADH + 2 H(+) [RHEA:15613]
